N-acetylmuramate degradation in Sphingobacterium psychroaquaticum

Class: Amino-sugar metabolism. Proteins placed by automatic annotation (unreviewed entries).

Member: N-acetylmuramic acid 6-phosphate etherase (EC 4.2.1.126). Genes: murQ (SAMN05660862_3358, A0A1X7L1A7)
  N-acetyl-D-muramate 6-phosphate + H2O = N-acetyl-D-glucosamine 6-phosphate + (R)-lactate [RHEA:26410]
